MapMan bin: RNA biosynthesis > RNA polymerase II-dependent transcription > transcription initiation > SNAP snRNA transcription factor complex
Species: Citrus clementina
Database: MapMan bin assignment (PLAZA 5.0)
Identifier: 15.3.3.7
Parent bin: RNA biosynthesis > RNA polymerase II-dependent transcription > transcription initiation
Child terms with annotated genes: RNA biosynthesis > RNA polymerase II-dependent transcription > transcription initiation > SNAP snRNA transcription factor complex > component SNAPC1 (2); RNA biosynthesis > RNA polymerase II-dependent transcription > transcription initiation > SNAP snRNA transcription factor complex > component SNAPC3/SRD2 (1); RNA biosynthesis > RNA polymerase II-dependent transcription > transcription initiation > SNAP snRNA transcription factor complex > component SNAPC4 (1)

RNA biosynthesis > RNA polymerase II-dependent transcription > transcription initiation > SNAP snRNA transcription factor complex > component SNAPC1 (2):
- LOC18044185 (uncharacterized LOC18044185)
- LOC18041556 (uncharacterized LOC18041556)

RNA biosynthesis > RNA polymerase II-dependent transcription > transcription initiation > SNAP snRNA transcription factor complex > component SNAPC3/SRD2 (1):
- LOC18050589 (snRNA-activating protein complex subunit)

RNA biosynthesis > RNA polymerase II-dependent transcription > transcription initiation > SNAP snRNA transcription factor complex > component SNAPC4 (1):
- LOC18056134 (myb-like protein L)
